Organism: Paludibacter propionicigenes WB4, genome GCF_000183135.1 (Bacteroidota); 11 of 14 orthologous groups of one pathway present.

- GlnS, Glutamyl-tRNA synthetase (COG0008; EC 6.1.1.17): PALPR_RS06625 (WP_013444841.1, 506 aa), PALPR_RS12135 (WP_013445929.1, 562 aa)
  tRNA(Glu) + L-glutamate + ATP = L-glutamyl-tRNA(Glu) + AMP + diphosphate
- HemA, Glutamyl-tRNA reductase (COG0373; EC 1.2.1.70): PALPR_RS12910 (WP_013446086.1, 424 aa)
  (S)-4-amino-5-oxopentanoate + tRNA(Glu) + NADP(+) = L-glutamyl-tRNA(Glu) + NADPH + H(+)
- HemL, Glutamate-1-semialdehyde aminotransferase (COG0001; EC 5.4.3.8): PALPR_RS12890 (WP_013446082.1, 447 aa)
  (S)-4-amino-5-oxopentanoate = 5-aminolevulinate
- HemB, Delta-aminolevulinic acid dehydratase (porphobilinogen synthase) (COG0113; EC 4.2.1.24): PALPR_RS12895 (WP_013446083.1, 328 aa)
  2 5-aminolevulinate = porphobilinogen + 2 H2O + H(+)
- HemC, Porphobilinogen deaminase (COG0181; EC 2.5.1.61): PALPR_RS12905 (WP_013446085.1, 306 aa)
  4 porphobilinogen + H2O = hydroxymethylbilane + 4 NH4(+)
- HemD, Uroporphyrinogen-III synthase (COG1587; EC 4.2.1.75): PALPR_RS10915 (WP_013445689.1, 252 aa), PALPR_RS12900 (WP_013446084.1, 267 aa)
  hydroxymethylbilane = uroporphyrinogen III + H2O
- HemE, Uroporphyrinogen-III decarboxylase (COG0407; EC 4.1.1.37): PALPR_RS12885 (WP_013446081.1, 344 aa)
  uroporphyrinogen III + 4 H(+) = coproporphyrinogen III + 4 CO2
- HemN, Coproporphyrinogen III oxidase, SAM-dependent (COG0635; EC 1.3.98.3): PALPR_RS02975 (WP_013444131.1, 375 aa), PALPR_RS12880 (WP_013446080.1, 458 aa)
  coproporphyrinogen III + 2 S-adenosyl-L-methionine = protoporphyrinogen IX + 2 5'-deoxyadenosine + 2 L-methionine + 2 CO2
- HemY, Protoporphyrinogen IX oxidase (COG1232; EC 1.3.3.4): PALPR_RS12870 (WP_013446078.1, 462 aa)
  protoporphyrinogen IX + 3 O2 = protoporphyrin IX + 3 H2O2
- HemH, Protoheme ferro-lyase (ferrochelatase) (COG0276; EC 4.99.1.1): PALPR_RS12875 (WP_013446079.1, 308 aa)
- CysG2, Siroheme synthase (precorrin-2 oxidase/ferrochelatase domain) (COG1648; EC 1.3.1.76): PALPR_RS12735 (WP_013446052.1, 181 aa), PALPR_RS12860 (WP_013446076.1, 200 aa)
  precorrin-2 + NAD(+) = sirohydrochlorin + NADH + 2 H(+)
Not found in this genome: HemF (COG0408), FldA (COG0716), HemJ (COG1981)

Pathway or system: Heme biosynthesis.
